Nitrate reduction (assimilation) in Dyadobacter luteus

Class: Nitrogen metabolism. Proteins placed by automatic annotation (unreviewed entries).

Other members. Genes: DSL64_19460 (A0A3D8Y884)
